Pathway: Fatty acid degradation - Xanthobacter versatilis
KEGG pathway xau00071
Organism: Xanthobacter versatilis (Prokaryotes > Bacteria > Alphaproteobacteria > Xanthobacter)
Genes are placed on KEGG's reference pathway by orthology. The organism may not use every step.
Class: Metabolism > Lipid metabolism

beta-Oxidation (module M00087, complete in this genome)
1) Palmitoyl-CoA => trans-Hexadec-2-enoyl-CoA. Palmitoyl-CoA + FAD <=> trans-Hexadec-2-enoyl-CoA + FADH2 (R01279, EC 1.3.8.7). Catalysed by acyl-CoA dehydrogenase: Xaut_0183, Xaut_1346, Xaut_4077.
2) trans-Hexadec-2-enoyl-CoA <=> (S)-3-Hydroxyhexadecanoyl-CoA. (S)-3-Hydroxyhexadecanoyl-CoA <=> trans-Hexadec-2-enoyl-CoA + H2O (R04738, EC 4.2.1.17). Catalysed by enoyl-CoA hydratase: Xaut_3308.
3) (S)-3-Hydroxyhexadecanoyl-CoA <=> 3-Oxopalmitoyl-CoA. (S)-3-Hydroxyhexadecanoyl-CoA + NAD+ <=> 3-Oxopalmitoyl-CoA + NADH + H+ (R04737, EC 1.1.1.35). Catalysed by 3-hydroxyacyl-CoA dehydrogenase: Xaut_0624, Xaut_0906, Xaut_0915, Xaut_4444.
4) 3-Oxopalmitoyl-CoA <=> Tetradecanoyl-CoA + Acetyl-CoA. Tetradecanoyl-CoA + Acetyl-CoA <=> CoA + 3-Oxopalmitoyl-CoA (R03991, EC 2.3.1.16). Catalysed by acetyl-CoA acyltransferase: Xaut_0625, Xaut_4443.
5) Tetradecanoyl-CoA => trans-Tetradec-2-enoyl-CoA. Tetradecanoyl-CoA + FAD <=> trans-Tetradec-2-enoyl-CoA + FADH2 (R03990, EC 1.3.8.7). Catalysed by acyl-CoA dehydrogenase: Xaut_0183, Xaut_1346, Xaut_4077.
6) trans-Tetradec-2-enoyl-CoA <=> (S)-3-Hydroxytetradecanoyl-CoA. (S)-3-Hydroxytetradecanoyl-CoA <=> trans-Tetradec-2-enoyl-CoA + H2O (R04740, EC 4.2.1.17). Catalysed by enoyl-CoA hydratase: Xaut_3308.
7) (S)-3-Hydroxytetradecanoyl-CoA <=> 3-Oxotetradecanoyl-CoA. (S)-3-Hydroxytetradecanoyl-CoA + NAD+ <=> 3-Oxotetradecanoyl-CoA + NADH (R04739, EC 1.1.1.35). Catalysed by 3-hydroxyacyl-CoA dehydrogenase: Xaut_0624, Xaut_0906, Xaut_0915, Xaut_4444.
8) 3-Oxotetradecanoyl-CoA <=> Lauroyl-CoA + Acetyl-CoA. Lauroyl-CoA + Acetyl-CoA <=> CoA + 3-Oxotetradecanoyl-CoA (R03858, EC 2.3.1.16). Catalysed by acetyl-CoA acyltransferase: Xaut_0625, Xaut_4443.
9) Lauroyl-CoA => 2-trans-Dodecenoyl-CoA. Lauroyl-CoA + FAD <=> 2-trans-Dodecenoyl-CoA + FADH2 (R03857, EC 1.3.8.7). Catalysed by acyl-CoA dehydrogenase: Xaut_0183, Xaut_1346, Xaut_4077.
10) 2-trans-Dodecenoyl-CoA <=> (S)-3-Hydroxydodecanoyl-CoA. (S)-3-Hydroxydodecanoyl-CoA <=> 2-trans-Dodecenoyl-CoA + H2O (R04170, EC 4.2.1.17). Catalysed by enoyl-CoA hydratase: Xaut_3308.
11) (S)-3-Hydroxydodecanoyl-CoA <=> 3-Oxododecanoyl-CoA. (S)-3-Hydroxydodecanoyl-CoA + NAD+ <=> 3-Oxododecanoyl-CoA + NADH + H+ (R04741, EC 1.1.1.35). Catalysed by 3-hydroxyacyl-CoA dehydrogenase: Xaut_0624, Xaut_0906, Xaut_0915, Xaut_4444.
12) 3-Oxododecanoyl-CoA <=> Decanoyl-CoA + Acetyl-CoA. Decanoyl-CoA + Acetyl-CoA <=> CoA + 3-Oxododecanoyl-CoA (R04742, EC 2.3.1.16). Catalysed by acetyl-CoA acyltransferase: Xaut_0625, Xaut_4443.
13) Decanoyl-CoA => trans-Dec-2-enoyl-CoA. Decanoyl-CoA + FAD <=> trans-Dec-2-enoyl-CoA + FADH2 (R04754, EC 1.3.8.7). Catalysed by acyl-CoA dehydrogenase: Xaut_0183, Xaut_1346, Xaut_4077.
14) trans-Dec-2-enoyl-CoA <=> (S)-Hydroxydecanoyl-CoA. (S)-Hydroxydecanoyl-CoA <=> trans-Dec-2-enoyl-CoA + H2O (R04744, EC 4.2.1.17). Catalysed by enoyl-CoA hydratase: Xaut_3308.
15) (S)-Hydroxydecanoyl-CoA <=> 3-Oxodecanoyl-CoA. (S)-Hydroxydecanoyl-CoA + NAD+ <=> 3-Oxodecanoyl-CoA + NADH + H+ (R04743, EC 1.1.1.35). Catalysed by 3-hydroxyacyl-CoA dehydrogenase: Xaut_0624, Xaut_0906, Xaut_0915, Xaut_4444.
16) 3-Oxodecanoyl-CoA <=> Octanoyl-CoA + Acetyl-CoA. Octanoyl-CoA + Acetyl-CoA <=> CoA + 3-Oxodecanoyl-CoA (R03778, EC 2.3.1.16). Catalysed by acetyl-CoA acyltransferase: Xaut_0625, Xaut_4443.
17) Octanoyl-CoA => trans-Oct-2-enoyl-CoA. Octanoyl-CoA + FAD <=> trans-Oct-2-enoyl-CoA + FADH2 (R03777, EC 1.3.8.7). Catalysed by acyl-CoA dehydrogenase: Xaut_0183, Xaut_1346, Xaut_4077.
18) trans-Oct-2-enoyl-CoA <=> (S)-3-Hydroxyoctanoyl-CoA. (S)-3-Hydroxyoctanoyl-CoA <=> trans-Oct-2-enoyl-CoA + H2O (R04746, EC 4.2.1.17). Catalysed by enoyl-CoA hydratase: Xaut_3308.
19) (S)-3-Hydroxyoctanoyl-CoA <=> 3-Oxooctanoyl-CoA. (S)-3-Hydroxyoctanoyl-CoA + NAD+ <=> 3-Oxooctanoyl-CoA + NADH + H+ (R04745, EC 1.1.1.35). Catalysed by 3-hydroxyacyl-CoA dehydrogenase: Xaut_0624, Xaut_0906, Xaut_0915, Xaut_4444.
20) 3-Oxooctanoyl-CoA <=> Hexanoyl-CoA + Acetyl-CoA. Hexanoyl-CoA + Acetyl-CoA <=> CoA + 3-Oxooctanoyl-CoA (R04747, EC 2.3.1.16). Catalysed by acetyl-CoA acyltransferase: Xaut_0625, Xaut_4443.
21) Hexanoyl-CoA => trans-Hex-2-enoyl-CoA. Hexanoyl-CoA + FAD <=> trans-Hex-2-enoyl-CoA + FADH2 (R04751, EC 1.3.8.1, 1.3.8.7). Catalysed by butyryl-CoA dehydrogenase: Xaut_4666; acyl-CoA dehydrogenase: Xaut_0183, Xaut_1346, Xaut_4077.
22) trans-Hex-2-enoyl-CoA <=> (S)-Hydroxyhexanoyl-CoA. (S)-Hydroxyhexanoyl-CoA <=> trans-Hex-2-enoyl-CoA + H2O (R04749, EC 4.2.1.17). Catalysed by enoyl-CoA hydratase: Xaut_3308.
23) (S)-Hydroxyhexanoyl-CoA <=> 3-Oxohexanoyl-CoA. (S)-Hydroxyhexanoyl-CoA + NAD+ <=> 3-Oxohexanoyl-CoA + NADH + H+ (R04748, EC 1.1.1.35). Catalysed by 3-hydroxyacyl-CoA dehydrogenase: Xaut_0624, Xaut_0906, Xaut_0915, Xaut_4444.
24) 3-Oxohexanoyl-CoA <=> Butanoyl-CoA + Acetyl-CoA. Acetyl-CoA + Butanoyl-CoA <=> CoA + 3-Oxohexanoyl-CoA (R01177, EC 2.3.1.16, 2.3.1.9). Catalysed by acetyl-CoA C-acetyltransferase: Xaut_1335, Xaut_1384, Xaut_2007, Xaut_3108, Xaut_4665; acetyl-CoA acyltransferase: Xaut_0625, Xaut_4443.
25) Butanoyl-CoA => Crotonoyl-CoA. Butanoyl-CoA + FAD <=> FADH2 + Crotonoyl-CoA (R01175, EC 1.3.8.1, 1.3.8.7). Catalysed by butyryl-CoA dehydrogenase: Xaut_4666; acyl-CoA dehydrogenase: Xaut_0183, Xaut_1346, Xaut_4077.
26) Crotonoyl-CoA <=> (S)-3-Hydroxybutanoyl-CoA. (S)-3-Hydroxybutanoyl-CoA <=> Crotonoyl-CoA + H2O (R03026, EC 4.2.1.17). Catalysed by enoyl-CoA hydratase: Xaut_3308.
27) (S)-3-Hydroxybutanoyl-CoA <=> Acetoacetyl-CoA. (S)-3-Hydroxybutanoyl-CoA + NAD+ <=> Acetoacetyl-CoA + NADH + H+ (R01975, EC 1.1.1.35). Catalysed by 3-hydroxyacyl-CoA dehydrogenase: Xaut_0624, Xaut_0906, Xaut_0915, Xaut_4444.
28) Acetoacetyl-CoA <=> Acetyl-CoA. 2 Acetyl-CoA <=> CoA + Acetoacetyl-CoA (R00238, EC 2.3.1.16, 2.3.1.9). Catalysed by acetyl-CoA C-acetyltransferase: Xaut_1335, Xaut_1384, Xaut_2007, Xaut_3108, Xaut_4665; acetyl-CoA acyltransferase: Xaut_0625, Xaut_4443.

Further reactions
Hexadecanoic acid <=> Palmitoyl-CoA. ATP + Hexadecanoic acid + CoA <=> AMP + Palmitoyl-CoA + Diphosphate (R01280, EC 6.2.1.3). Catalysed by long-chain-fatty-acid---CoA ligase: Xaut_1006, Xaut_1861, Xaut_4440, Xaut_5039.
Glutaryl-CoA => Crotonoyl-CoA. Glutaryl-CoA + FAD <=> FADH2 + Crotonoyl-CoA + CO2 (R02487, EC 1.3.8.6). Catalysed by glutaryl-CoA dehydrogenase: Xaut_4712.
Primary alcohol <=> Aldehyde. Primary alcohol + NAD+ <=> Aldehyde + NADH + H+ (R00623, EC 1.1.1.1). Catalysed by alcohol dehydrogenase, propanol-preferring: Xaut_2010.
Aldehyde <=> Fatty acid. Aldehyde + NAD+ + H2O <=> Fatty acid + NADH + H+ (R00631, EC 1.2.1.3). Catalysed by aldehyde dehydrogenase (NAD+): Xaut_1357.
Oxidized rubredoxin => Reduced rubredoxin. 2 Reduced rubredoxin + NAD+ + H+ <=> 2 Oxidized rubredoxin + NADH (R02000, EC 1.18.1.3). Catalysed by 3-phenylpropionate/trans-cinnamate dioxygenase ferredoxin reductase component: Xaut_2616.

Modules complete in this genome
beta-Oxidation, acyl-CoA synthesis (M00086)
beta-Oxidation (M00087)
